AGORA2 Staphylococcus cohnii subsp cohnii 532: Terpenoid backbone biosynthesis
Organism: Staphylococcus cohnii subsp cohnii 532
6 reactions and 3 genes.

1. 4-(cytidine 5-diphospho)-2-C-methyl-D-erythritol kinase (CDPMEK), EC 2.7.1.148
   4-(cytidine 5-diphospho)-2-C-methyl-D-erythritol + ATP -> 2-phospho-4-(cytidine 5-diphospho)-2-C-methyl-D-erythritol + ADP + H+  (cytosol)
   Genes: Staphylococcus_cohnii_subsp_cohnii_532__.RAST.CDS.44

2. geranylgeranyltranstransferase (GGTT), EC 2.5.1.81
   2-trans,6-trans,10-trans-geranylgeranyl diphosphate(3-) + Isopentenyl diphosphate -> all-trans-Pentaprenyl diphosphate + Diphosphate  (cytosol)
   Genes: Staphylococcus_cohnii_subsp_cohnii_532__.RAST.CDS.1863 or Staphylococcus_cohnii_subsp_cohnii_532__.RAST.CDS.1861

3. trans-pentaprenyltranstransferase (PPTT), EC 2.5.1.90
   Isopentenyl diphosphate + all-trans-Pentaprenyl diphosphate -> all-trans-Hexaprenyl diphosphate + Diphosphate  (cytosol)
   Genes: Staphylococcus_cohnii_subsp_cohnii_532__.RAST.CDS.1863 or Staphylococcus_cohnii_subsp_cohnii_532__.RAST.CDS.1861

4. trans-hexaprenyltranstransferase (HEXTT), EC 2.5.1.30
   all-trans-Hexaprenyl diphosphate + Isopentenyl diphosphate -> all-trans-Heptaprenyl diphosphate + Diphosphate  (cytosol)
   Genes: Staphylococcus_cohnii_subsp_cohnii_532__.RAST.CDS.1861 and Staphylococcus_cohnii_subsp_cohnii_532__.RAST.CDS.1863

5. all-trans-Heptaprenyltransferase (HETT), EC 2.5.1.90
   all-trans-Heptaprenyl diphosphate + Isopentenyl diphosphate -> all-trans-Octaprenyl diphosphate + Diphosphate  (cytosol)

6. prenyl transferase (PREN), EC 2.5.1.30
   Farnesyl diphosphate + 4 Isopentenyl diphosphate -> all-trans-Heptaprenyl diphosphate + 4 Diphosphate  (cytosol)

Genes: Staphylococcus_cohnii_subsp_cohnii_532__.RAST.CDS.44, Staphylococcus_cohnii_subsp_cohnii_532__.RAST.CDS.1863, Staphylococcus_cohnii_subsp_cohnii_532__.RAST.CDS.1861